D-Allulose Degradation (SMP0344449)

Organism: Trabulsiella guamensis ATCC 49490
Category: Metabolite Pathway / Metabolic
Propagated by homology from SMP0000845

Description
D-allose can be used as source of carbon for E.coli. D-allose is imported into E.coli by D-allose ABC transporter without phosphorylation. Allose-6-phosphate isomerase and allulose-6-phosphate 3-epimerase catalyze the remaining reactions resulting in D-allulose 6 phosphate and Beta-D-fructofuranose 6-phosphate respectively. Once Beta D fructofuranose 6-phosphate is synthesized, it can be used in the glycolysis and pyruvatedehydrogenase pathway.

Compounds and other labels in the diagram
Adenosine diphosphate; Adenosine triphosphate; aldehydo-D-allose 6-phosphate; D-allopyranose; D-allulose 6-phosphate; Hydrogen Ion; Phosphate; Water; β-D-fructofuranose 6-phosphate